Circadian entrainment - Desmodus rotundus (common vampire bat)
KEGG pathway dro04713
Organism: Desmodus rotundus (common vampire bat) (Eukaryotes > Animals > Mammals > Chiroptera)
The steps and any description are KEGG's general ones. This genome's genes are matched to them by orthology.
Class: Organismal Systems > Environmental adaptation

Circadian entrainment is a fundamental property by which the period of the internal biological clock is entrained by recurring exogenous signals, such that the organism's endocrine and behavioral rhythms are synchronized to environmental cues. In mammals, a master clock is located in the suprachiasmatic nuclei (SCN) of the hypothalamus and may synchronize circadian oscillators in peripheral tissues. Light signal is the dominant synchronizer for master SCN clock. Downstream from the retina, glutamate and PACAP are released and trigger the activation of signal transduction cascades, including CamKII and nNOS activity, cAMP- and cGMP-dependent protein kinases, and mitogen-activated protein kinase (MAPK). Of non-photic entrainment, important phase shifting capabilities have been found for melatonin, which inhibits light-induced phase shifts through inhibition of adenylate cyclase (AC). Multiple entrainment pathways converge into CREB regulation. In turn, phosphorylated CREB activates clock gene expression.

Interactions and regulation (reference wiring, genes placed by orthology)
  Key: -> activation, -| inhibition, => induced expression, =| repressed expression, --- binding, -+- dissociation, ..> indirect effect, -/- lost interaction, ... state change.
  ITPR1/ITPR3 is linked to NOS1 and CALM2 group (CALM2, CALML6, CALM1, CALML4, CALM3, CALML3, 112301078 [CALM], 112321120 [CALM]) via Calcium cation
  CALM2 group -> CAMK2G group (CAMK2G, CAMK2B, CAMK2D, CAMK2A)
  CAMK2G group -> NOS1 (phosphorylation)
  CAMK2G group -> MAPK1/MAPK3 (indirect effect)
  NOS1 is linked to MAPK1/MAPK3 and RASD1 via Nitric oxide
  NOS1 --- NOS1AP
  NOS1AP --- RASD1
  RASD1 -> GNAI1 group (GNAI1, GNAI2, GNAI3, GNAO1, GNB1, GNB2, GNB3, GNB4, GNB5, GNG2, GNG3, GNG4, GNG5, GNG7, GNG8, GNG11, GNG14, GNG12, GNG13, GNGT1, GNGT2)
  GNAI1 group -> MAPK1/MAPK3 (indirect effect)
  MAPK1/MAPK3 -> RPS6KA5 (phosphorylation)
  RPS6KA5 -> CREB1 (phosphorylation)
  CREB1 => PER1/PER2/PER3; FOS
  RYR1/RYR2/RYR3 is linked to NOS1 and CALM2 group via Calcium cation
  L-Glutamate is linked to GRIA1 group (GRIA1, GRIA2, GRIA3, GRIA4) and GRIN1 group (GRIN1, GRIN2A, GRIN2B, GRIN2C, GRIN2D) (relation type not given)
  GRIN1 group is linked to NOS1 and CALM2 group via Calcium cation
  GRIN1 group -> CACNA1G/CACNA1I (indirect effect)
  CACNA1G/CACNA1I is linked to NOS1 and CALM2 group via Calcium cation
  GRIA1 group -> GRIN1 group (indirect effect)
  GRIN1 group -> CACNA1C/CACNA1D (indirect effect)
  CACNA1C/CACNA1D is linked to CALM2 group and NOS1 via Calcium cation
  NOS1 is linked to GUCY1A1/GUCY1A2/GUCY1B1 via Nitric oxide
  GUCY1A1/GUCY1A2/GUCY1B1 is linked to PRKG1/PRKG2 via 3',5'-Cyclic GMP
  PRKG1/PRKG2 -> CREB1 (indirect effect)
  ADCYAP1 -> ADCYAP1R1
  ADCYAP1R1 -> GNAS group (GNAS, GNB1, GNB2, GNB3, GNB4, GNB5, GNG2, GNG3, GNG4, GNG5, GNG7, GNG8, GNG11, GNG14, GNG12, GNG13, GNGT1, GNGT2, 112303827 [GNAS])
  GNAS group -> ADCY1 group (ADCY1, ADCY2, ADCY3, ADCY4, ADCY5, ADCY6, ADCY7, ADCY8, ADCY9, ADCY10)
  ADCY1 group is linked to PRKACA/PRKACB via 3',5'-Cyclic AMP
  PRKACA/PRKACB -> CREB1 (phosphorylation)
  PRKACA/PRKACB -> RPS6KA5 (indirect effect)
  ADCYAP1R1 -> GNAS/112303827 [GNAS]
  GNAS/112303827 [GNAS] -> ADCY1 group
  GNAS/112303827 [GNAS] -+- GNB1 group (GNB1, GNB2, GNB3, GNB4, GNB5, GNG2, GNG3, GNG4, GNG5, GNG7, GNG8, GNG11, GNG14, GNG12, GNG13, GNGT1, GNGT2)
  GNB1 group -> MAPK1/MAPK3 (indirect effect)
  RASD1 -| GNB1 group; PRKACA/PRKACB (indirect effect)
  Melatonin is linked to MTNR1A (relation type not given)
  MTNR1A -> GNAI2 group (GNAI1, GNAI2, GNAI3, GNB1, GNB2, GNB3, GNB4, GNB5, GNG2, GNG3, GNG4, GNG5, GNG7, GNG8, GNG11, GNG14, GNG12, GNG13, GNGT1, GNGT2)
  GNAI2 group -| ADCY1 group
  GNAI2 group -> KCNJ3 group (KCNJ3, KCNJ6, KCNJ9, KCNJ5, 112322196 [KCNJ3])
  GNB2 group (GNB1, GNB2, GNB3, GNB4, GNB5, GNG2, GNG3, GNG4, GNG5, GNG7, GNG8, GNG11, GNG14, GNG12, GNG13, GNGT1, GNGT2, 112300359 [GNAQ]) -> PLCB4 group (PLCB4, PLCB1, PLCB2, PLCB3)
  PLCB4 group is linked to PRKCA/PRKCB/PRKCG via Diacylglycerol

Genes
  CALM2 (112297939): calmodulin-2 [K02183]
  CALML6 (112299615): calmodulin-like protein 6 [K02183]
  112301078: calmodulin-beta-like [K02183]
  CALM1 (112311250): calmodulin-1 [K02183]
  CALML4 (112311702): LOW QUALITY PROTEIN: calmodulin-like protein 4 [K02183]
  CALM3 (112312926): calmodulin-3 [K02183]
  112321120: calmodulin-like [K02183]
  CALML3 (112322988): calmodulin-like protein 3 [K02183]
  PER2 (112307826): period circadian protein homolog 2 [K02633]
  PRKCA (112316515): protein kinase C alpha type [K02677; EC 2.7.11.13]
  MTNR1A (112306797): melatonin receptor type 1A [K04285]
  PRKACA (112301523): cAMP-dependent protein kinase catalytic subunit alpha [K04345; EC 2.7.11.11]
  PRKACB (112309395): cAMP-dependent protein kinase catalytic subunit beta [K04345; EC 2.7.11.11]
  GNG14 (112301587): LOW QUALITY PROTEIN: putative guanine nucleotide-binding protein G(I)/G(S)/G(O) subunit gamma-14 [K04347]
  GNG12 (112309207): guanine nucleotide-binding protein G(I)/G(S)/G(O) subunit gamma-12 [K04347]
  MAPK1 (112301746): mitogen-activated protein kinase 1 [K04371; EC 2.7.11.24]
  MAPK3 (112304801): mitogen-activated protein kinase 3 [K04371; EC 2.7.11.24]
  FOS (112311412): proto-oncogene c-Fos [K04379]
  RPS6KA5 (112311411): ribosomal protein S6 kinase alpha-5 [K04445; EC 2.7.11.1]
  CAMK2G (112305463): calcium/calmodulin-dependent protein kinase type II subunit gamma [K04515; EC 2.7.11.17]
  CAMK2B (112306861): calcium/calmodulin-dependent protein kinase type II subunit beta isoform X1 [K04515; EC 2.7.11.17]
  CAMK2D (112312435): calcium/calmodulin-dependent protein kinase type II subunit delta isoform X1 [K04515; EC 2.7.11.17]
  CAMK2A (112319561): calcium/calmodulin-dependent protein kinase type II subunit alpha isoform X1 [K04515; EC 2.7.11.17]
  GNAO1 (112296672): guanine nucleotide-binding protein G(o) subunit alpha isoform X1 [K04534]
  GNB1 (112299038): guanine nucleotide-binding protein G(I)/G(S)/G(T) subunit beta-1 isoform X1 [K04536]
  GNB2 (112314848): guanine nucleotide-binding protein G(I)/G(S)/G(T) subunit beta-2 [K04537]
  GNB4 (112307690): guanine nucleotide-binding protein subunit beta-4 [K04538]
  GNB5 (112311263): guanine nucleotide-binding protein subunit beta-5 isoform X1 [K04539]
  GNG3 (112317210): guanine nucleotide-binding protein G(I)/G(S)/G(O) subunit gamma-3 [K04540]
  GNG4 (112306067): guanine nucleotide-binding protein G(I)/G(S)/G(O) subunit gamma-4 [K04541]
  GNG5 (112309348): guanine nucleotide-binding protein G(I)/G(S)/G(O) subunit gamma-5 [K04542]
  GNG7 (112312610): guanine nucleotide-binding protein G(I)/G(S)/G(O) subunit gamma-7 [K04543]
  GNG8 (112312956): guanine nucleotide-binding protein G(I)/G(S)/G(O) subunit gamma-8 [K04544]
  GNG11 (112319855): guanine nucleotide-binding protein G(I)/G(S)/G(O) subunit gamma-11 [K04546]
  GNG13 (112298501): guanine nucleotide-binding protein G(I)/G(S)/G(O) subunit gamma-13 [K04547]
  GNGT1 (112319891): guanine nucleotide-binding protein G(T) subunit gamma-T1 [K04548]
  GNGT2 (112316579): guanine nucleotide-binding protein G(I)/G(S)/G(O) subunit gamma-T2 [K04549]
  ADCYAP1R1 (112306888): pituitary adenylate cyclase-activating polypeptide type I receptor [K04587]
  GNAI1 (112303430): guanine nucleotide-binding protein G(i) subunit alpha-1 [K04630]
  GNAI2 (112309828): guanine nucleotide-binding protein G(i) subunit alpha-2 [K04630]
  GNAI3 (112313520): guanine nucleotide-binding protein G(k) subunit alpha [K04630]
  GNAS (112303826): guanine nucleotide-binding protein G(s) subunit alpha isoforms XLas isoform X1 [K04632]
  112303827: neuroendocrine secretory protein 55-like [K04632]
  112300359: guanine nucleotide-binding protein G(q) subunit alpha [K04634]
  CACNA1C (112309331): voltage-dependent L-type calcium channel subunit alpha-1C isoform X1 [K04850]
  CACNA1D (112301160): voltage-dependent L-type calcium channel subunit alpha-1D isoform X1 [K04851]
  CACNA1G (112316206): voltage-dependent T-type calcium channel subunit alpha-1G isoform X1 [K04854]
  CACNA1I (112322024): voltage-dependent T-type calcium channel subunit alpha-1I [K04856]
  ITPR1 (112309625): inositol 1,4,5-trisphosphate receptor type 1 [K04958]
  ITPR3 (112302101): inositol 1,4,5-trisphosphate receptor type 3 [K04960]
  RYR1 (112319987): LOW QUALITY PROTEIN: ryanodine receptor 1 [K04961]
  RYR2 (112306096): ryanodine receptor 2 [K04962]
  RYR3 (112311484): ryanodine receptor 3 isoform X1 [K04963]
  112322196: G protein-activated inward rectifier potassium channel 1-like [K04997]
  KCNJ3 (112322197): G protein-activated inward rectifier potassium channel 1 [K04997]
  KCNJ5 (112301883): G protein-activated inward rectifier potassium channel 4 [K04999]
  KCNJ6 (112308814): G protein-activated inward rectifier potassium channel 2 [K05000]
  KCNJ9 (112317723): G protein-activated inward rectifier potassium channel 3 [K05002]
  GRIA1 (112319547): glutamate receptor 1 isoform X1 [K05197]
  GRIA2 (112312372): glutamate receptor 2 isoform X1 [K05198]
  GRIA3 (112310477): glutamate receptor 3 isoform X1 [K05199]
  GRIA4 (112314285): glutamate receptor 4 isoform X1 [K05200]
  GRIN1 (112306277): glutamate receptor ionotropic, NMDA 1 isoform X1 [K05208]
  GRIN2A (112314932): glutamate receptor ionotropic, NMDA 2A isoform X1 [K05209]
  GRIN2B (112318404): glutamate receptor ionotropic, NMDA 2B [K05210]
  GRIN2C (112298903): LOW QUALITY PROTEIN: glutamate receptor ionotropic, NMDA 2C [K05211]
  GRIN2D (112310074): glutamate receptor ionotropic, NMDA 2D [K05212]
  ADCYAP1 (112322808): pituitary adenylate cyclase-activating polypeptide [K05262]
  PLCB4 (112304122): 1-phosphatidylinositol 4,5-bisphosphate phosphodiesterase beta-4 isoform X1 [K05858; EC 3.1.4.11]
  PLCB1 (112304255): 1-phosphatidylinositol 4,5-bisphosphate phosphodiesterase beta-1 isoform X1 [K05858; EC 3.1.4.11]
  PLCB2 (112311437): 1-phosphatidylinositol 4,5-bisphosphate phosphodiesterase beta-2 isoform X1 [K05858; EC 3.1.4.11]
  PLCB3 (112317151): 1-phosphatidylinositol 4,5-bisphosphate phosphodiesterase beta-3 [K05858; EC 3.1.4.11]
  CREB1 (112307981): cyclic AMP-responsive element-binding protein 1 isoform X1 [K05870]
  PRKG1 (112307314): cGMP-dependent protein kinase 1 [K07376; EC 2.7.11.12]
  GNB3 (112321762): guanine nucleotide-binding protein G(I)/G(S)/G(T) subunit beta-3 isoform X1 [K07825]
  GNG2 (112311848): guanine nucleotide-binding protein G(I)/G(S)/G(O) subunit gamma-2 [K07826]
  RASD1 (112308567): RAS, dexamethasone-induced Ras-related protein 1 [K07843]
  ADCY1 (112306844): adenylate cyclase type 1 [K08041; EC 4.6.1.1]
  ADCY2 (112321008): adenylate cyclase type 2 [K08042; EC 4.6.1.1]
  ADCY3 (112297750): adenylate cyclase type 3 [K08043; EC 4.6.1.1]
  ADCY4 (112300586): adenylate cyclase type 4 [K08044; EC 4.6.1.1]
  ADCY5 (112320488): adenylate cyclase type 5 [K08045; EC 4.6.1.1]
  ADCY6 (112318673): adenylate cyclase type 6 isoform X1 [K08046; EC 4.6.1.1]
  ADCY7 (112296774): adenylate cyclase type 7 [K08047; EC 4.6.1.1]
  ADCY8 (112315487): adenylate cyclase type 8 isoform X1 [K08048; EC 4.6.1.1]
  ADCY9 (112298360): adenylate cyclase type 9 [K08049; EC 4.6.1.1]
  ADCY10 (112297116): adenylate cyclase type 10 [K11265; EC 4.6.1.1]
  GUCY1A1 (112312473): guanylate cyclase soluble subunit alpha-1 [K12318; EC 4.6.1.2]
  GUCY1A2 (112314356): guanylate cyclase soluble subunit alpha-2 [K12318; EC 4.6.1.2]
  GUCY1B1 (112312386): guanylate cyclase soluble subunit beta-1 isoform X1 [K12319; EC 4.6.1.2]
  NOS1 (112310614): nitric oxide synthase, brain isoform X1 [K13240; EC 1.14.13.39]
  NOS1AP (112298865): carboxyl-terminal PDZ ligand of neuronal nitric oxide synthase protein [K16513]
  PRKG2 (112319697): cGMP-dependent protein kinase 2 isoform X1 [K19477; EC 2.7.11.12]
  PRKCB (112304830): protein kinase C beta type [K19662; EC 2.7.11.13]
  PRKCG (112321262): protein kinase C gamma type [K19663; EC 2.7.11.13]
  PER1 (112308440): period circadian protein homolog 1 isoform X1 [K21944]
  PER3 (112299063): period circadian protein homolog 3 isoform X1 [K21945]
